Pathway: Glycine, serine and threonine metabolism - Bordetella flabilis
KEGG pathway bfz00260
Organism: Bordetella flabilis (Prokaryotes > Bacteria > Betaproteobacteria > Bordetella)
Projected from a reference pathway through KEGG orthologs, so not all of it need apply to this organism.
Class: Metabolism > Amino acid metabolism

[Threonine biosynthesis, aspartate => homoserine => threonine (module M00018, complete in this genome)]
(1) L-Aspartate => 4-Phospho-L-aspartate. ATP + L-Aspartate <=> ADP + 4-Phospho-L-aspartate (R00480, EC 2.7.2.4). Catalysed by aspartate kinase: BAU07_19220.
(2) 4-Phospho-L-aspartate => L-Aspartate 4-semialdehyde. L-Aspartate 4-semialdehyde + Orthophosphate + NADP+ <=> 4-Phospho-L-aspartate + NADPH + H+ (R02291, EC 1.2.1.11). Catalysed by aspartate-semialdehyde dehydrogenase: BAU07_16820.
(3) L-Aspartate 4-semialdehyde <=> L-Homoserine. L-Homoserine + NAD+ <=> L-Aspartate 4-semialdehyde + NADH + H+ (R01773, EC 1.1.1.3). Catalysed by homoserine dehydrogenase: BAU07_08985. Alternatively: L-Homoserine + NADP+ <=> L-Aspartate 4-semialdehyde + NADPH + H+ (R01775, EC 1.1.1.3). Catalysed by homoserine dehydrogenase: BAU07_08985.
(4) L-Homoserine => O-Phospho-L-homoserine. ATP + L-Homoserine <=> ADP + O-Phospho-L-homoserine (R01771, EC 2.7.1.39). Catalysed by homoserine kinase type II: BAU07_16895.
(5) O-Phospho-L-homoserine => L-Threonine. O-Phospho-L-homoserine + H2O <=> L-Threonine + Orthophosphate (R01466, EC 4.2.3.1). Catalysed by threonine synthase: BAU07_08990.

[Ectoine biosynthesis, aspartate => ectoine (module M00033, complete in this genome)]
(1) L-Aspartate => 4-Phospho-L-aspartate. Reaction R00480 (BAU07_19220), as in step 1 of module M00018.
(2) 4-Phospho-L-aspartate => L-Aspartate 4-semialdehyde. Reaction R02291 (BAU07_16820), as in step 2 of module M00018.
(3) L-Aspartate 4-semialdehyde => L-2,4-Diaminobutanoate. L-Glutamate + L-Aspartate 4-semialdehyde <=> 2-Oxoglutarate + L-2,4-Diaminobutanoate (R06977, EC 2.6.1.76). Catalysed by diaminobutyrate-2-oxoglutarate transaminase: BAU07_17500.
(4) L-2,4-Diaminobutanoate => N(gamma)-Acetyldiaminobutyrate. L-2,4-Diaminobutanoate + Acetyl-CoA <=> N(gamma)-Acetyldiaminobutyrate + CoA (R06978, EC 2.3.1.178). Catalysed by L-2,4-diaminobutyric acid acetyltransferase: BAU07_17505.
(5) N(gamma)-Acetyldiaminobutyrate => Ectoine. N(gamma)-Acetyldiaminobutyrate <=> H2O + Ectoine (R06979, EC 4.2.1.108). Catalysed by L-ectoine synthase: ectC (BAU07_17495).

[Serine biosynthesis, glycerate-3P => serine (module M00020, complete in this genome)]
(1) 3-Phospho-D-glycerate <=> 3-Phosphonooxypyruvate. 3-Phospho-D-glycerate + NAD+ <=> 3-Phosphonooxypyruvate + NADH + H+ (R01513, EC 1.1.1.95). Catalysed by D-3-phosphoglycerate dehydrogenase / 2-oxoglutarate reductase: BAU07_01050, BAU07_09015, BAU07_10595, BAU07_12090, BAU07_22080, BAU07_23645.
(2) 3-Phosphonooxypyruvate <=> O-Phospho-L-serine. O-Phospho-L-serine + 2-Oxoglutarate <=> 3-Phosphonooxypyruvate + L-Glutamate (R04173, EC 2.6.1.52). Catalysed by phosphoserine aminotransferase: BAU07_08275.
(3) O-Phospho-L-serine => L-Serine. O-Phospho-L-serine + H2O <=> L-Serine + Orthophosphate (R00582, EC 3.1.3.3). Catalysed by phosphoserine phosphatase: BAU07_07650, BAU07_12520.

[Glycine cleavage system (module M00621, complete in this genome)]
(1) Glycine + Lipoylprotein <=> [Protein]-S8-aminomethyldihydrolipoyllysine + CO2 (R03425, EC 1.4.4.2). Catalysed by glycine cleavage system P protein (glycine dehydrogenase): BAU07_02650.
(2) [Protein]-S8-aminomethyldihydrolipoyllysine + Tetrahydrofolate <=> Dihydrolipoylprotein + 5,10-Methylenetetrahydrofolate + Ammonia (R04125, EC 2.1.2.10). Catalysed by glycine cleavage system T protein (aminomethyltransferase): gcvT (BAU07_02640).
(3) Dihydrolipoylprotein => Lipoylprotein. Dihydrolipoylprotein + NAD+ <=> Lipoylprotein + NADH + H+ (R03815, EC 1.8.1.4). Catalysed by dihydrolipoyl dehydrogenase: BAU07_08005, BAU07_15485, BAU07_15530.
(4) From the substrate of step 2: Glycine + Tetrahydrofolate => Ammonia + 5,10-Methylenetetrahydrofolate. Glycine + Tetrahydrofolate + NAD+ <=> 5,10-Methylenetetrahydrofolate + Ammonia + CO2 + NADH + H+ (R01221, EC 1.4.1.27). Catalysed by glycine cleavage system P protein (glycine dehydrogenase): BAU07_02650; dihydrolipoyl dehydrogenase: BAU07_08005, BAU07_15485, BAU07_15530; glycine cleavage system T protein (aminomethyltransferase): gcvT; glycine cleavage system H protein: BAU07_02645.

[Betaine degradation, bacteria, betaine => pyruvate (module M00975, partly present)]
(1) Betaine => N,N-Dimethylglycine. Reaction R13016. No gene is listed for this step.
(2) N,N-Dimethylglycine => Sarcosine. Reaction R01564 or R01565 or R13028. No gene is listed for this step.
(3) Sarcosine => Glycine. Sarcosine + H2O + Oxygen <=> Glycine + Formaldehyde + Hydrogen peroxide (R00610, EC 1.5.3.1). Catalysed by sarcosine oxidase, subunit alpha: BAU07_25320; sarcosine oxidase, subunit beta: BAU07_25330; sarcosine oxidase, subunit delta: BAU07_25325; sarcosine oxidase, subunit gamma: BAU07_25315. Alternatively: Sarcosine + Tetrahydrofolate + Oxygen <=> Glycine + 5,10-Methylenetetrahydrofolate + Hydrogen peroxide (R12967, EC 1.5.3.24). Catalysed by sarcosine oxidase, subunit alpha: BAU07_25320; sarcosine oxidase, subunit beta: BAU07_25330; sarcosine oxidase, subunit delta: BAU07_25325; sarcosine oxidase, subunit gamma: BAU07_25315.
(4) Glycine <=> L-Serine. 5,10-Methylenetetrahydrofolate + Glycine + H2O <=> Tetrahydrofolate + L-Serine (R00945, EC 2.1.2.1). Catalysed by glycine hydroxymethyltransferase: glyA (BAU07_22620).
(5) L-Serine => Pyruvate. L-Serine <=> Pyruvate + Ammonia (R00220, EC 4.3.1.17, 4.3.1.19). Catalysed by L-serine dehydratase: BAU07_08875, BAU07_25305; threonine dehydratase: BAU07_07320, BAU07_23690.

[Further reactions]
* Betaine aldehyde => Betaine. Betaine aldehyde + NAD+ + H2O <=> Betaine + NADH + 2 H+ (R02565, EC 1.2.1.8). Catalysed by betaine-aldehyde dehydrogenase: BAU07_06740, BAU07_17260.
* Betaine aldehyde => Betaine. Betaine aldehyde + NADP+ + H2O <=> Betaine + NADPH + 2 H+ (R02566, EC 1.2.1.8). Catalysed by betaine-aldehyde dehydrogenase: BAU07_06740, BAU07_17260.
* Ectoine => 5-Hydroxyectoine. Ectoine + 2-Oxoglutarate + Oxygen <=> 5-Hydroxyectoine + Succinate + CO2 (R08050, EC 1.14.11.55). Catalysed by ectoine hydroxylase: BAU07_17490.
* L-Threonine <=> Glycine. L-Threonine <=> Glycine + Acetaldehyde (R00751, EC 4.1.2.48). Catalysed by threonine aldolase: BAU07_18075.
* Aminoacetone => Methylglyoxal. Aminoacetone + H2O + Oxygen <=> Methylglyoxal + Ammonia + Hydrogen peroxide (R02529, EC 1.4.3.4). Catalysed by monoamine oxidase: BAU07_09140.
* Glycine <=> Glyoxylate. Glycine + 2-Oxoglutarate <=> Glyoxylate + L-Glutamate (R00372, EC 2.6.1.44). Catalysed by alanine-glyoxylate transaminase / serine-glyoxylate transaminase / serine-pyruvate transaminase: BAU07_12140.
* Glycine <=> L-Allothreonine. L-Allothreonine <=> Glycine + Acetaldehyde (R06171, EC 4.1.2.48). Catalysed by threonine aldolase: BAU07_18075.
* L-Allothreonine => L-2-Amino-3-oxobutanoic acid. L-Allothreonine + NADP+ <=> L-2-Amino-3-oxobutanoic acid + NADPH + H+ (R10851, EC 1.1.1.381). Catalysed by 3-hydroxy acid dehydrogenase / malonic semialdehyde reductase: BAU07_18085.
* L-Threonine => 2-Oxobutanoate. L-Threonine <=> 2-Oxobutanoate + Ammonia (R00996, EC 4.3.1.19). Catalysed by threonine dehydratase: BAU07_07320, BAU07_23690.
* L-Threonine => L-2-Amino-3-oxobutanoic acid. L-Threonine + NAD+ <=> L-2-Amino-3-oxobutanoic acid + NADH + H+ (R01465, EC 1.1.1.103). Catalysed by threonine 3-dehydrogenase: BAU07_23910.
* L-Serine <=> Hydroxypyruvate. L-Serine + Pyruvate <=> Hydroxypyruvate + L-Alanine (R00585, EC 2.6.1.51). Catalysed by alanine-glyoxylate transaminase / serine-glyoxylate transaminase / serine-pyruvate transaminase: BAU07_12140.
* L-Serine <=> Glycine. L-Serine + Glyoxylate <=> Hydroxypyruvate + Glycine (R00588, EC 2.6.1.45). Catalysed by alanine-glyoxylate transaminase / serine-glyoxylate transaminase / serine-pyruvate transaminase: BAU07_12140.
* D-Serine <=> Pyruvate. D-Serine <=> Pyruvate + Ammonia (R00221, EC 4.3.1.18). Catalysed by D-serine dehydratase: BAU07_20480.
* L-Serine => Phosphatidylserine. CDP-diacylglycerol + L-Serine <=> CMP + Phosphatidylserine (R01800, EC 2.7.8.8). Catalysed by CDP-diacylglycerol---serine O-phosphatidyltransferase: BAU07_07295.
* L-Serine => L-Tryptophan. L-Serine + Indoleglycerol phosphate <=> L-Tryptophan + D-Glyceraldehyde 3-phosphate + H2O (R02722, EC 4.2.1.20). Catalysed by tryptophan synthase alpha chain: BAU07_18325; tryptophan synthase beta chain: BAU07_18330.
* D-Glycerate <=> Hydroxypyruvate. D-Glycerate + NAD+ <=> Hydroxypyruvate + NADH + H+ (R01388, EC 1.1.1.81). Catalysed by glyoxylate/hydroxypyruvate reductase: BAU07_05805.
* D-Glycerate <=> Hydroxypyruvate. D-Glycerate + NADP+ <=> Hydroxypyruvate + NADPH + H+ (R01392, EC 1.1.1.79, 1.1.1.81). Catalysed by glyoxylate/hydroxypyruvate reductase: BAU07_05805.
* D-Glycerate => 2-Phospho-D-glycerate. D-Glycerate + ATP <=> 2-Phospho-D-glycerate + ADP (R08572, EC 2.7.1.165). Catalysed by glycerate 2-kinase: BAU07_20330.
* 2-Phospho-D-glycerate <=> 3-Phospho-D-glycerate (R01518, EC 5.4.2.11). Catalysed by 2,3-bisphosphoglycerate-dependent phosphoglycerate mutase: gpmA (BAU07_24165); 2,3-bisphosphoglycerate-dependent phosphoglycerate mutase: BAU07_20080.

[Modules complete in this genome]
* Serine biosynthesis, glycerate-3P => serine (M00020)
* Ectoine biosynthesis, aspartate => ectoine (M00033)
* Threonine biosynthesis, aspartate => homoserine => threonine (M00018)
* Glycine cleavage system (M00621)
